A KEGG organism pathway
Organism: Escherichia albertii (Prokaryotes > Bacteria > Enterobacteria > Escherichia)
Genes are placed on KEGG's reference pathway by orthology. The organism may not use every step.
Only part of this genome's gene assignments is listed here.

[Reactions]
2-Hydroxy-5-methyl-cis,cis-muconate <=> 2-Oxo-5-methyl-cis-muconate (R05389, EC 5.3.2.6). Catalysed by 4-oxalocrotonate tautomerase: EAKF1_ch0040c.

This pathway is Xylene degradation - Escherichia albertii.
KEGG pathway eal00622
Class: Metabolism > Xenobiotics biodegradation and metabolism
